# Base excision repair - Methylocaldum marinum
KEGG pathway mmai03410
Organism: Methylocaldum marinum (Prokaryotes > Bacteria > other Gammaproteobacteria > Methylocaldum)
The steps and any description are KEGG's general ones. This genome's genes are matched to them by orthology.
Class: Genetic Information Processing > Replication and repair

Base excision repair (BER) is the predominant DNA damage repair pathway for the processing of small base lesions, derived from oxidation and alkylation damages. BER is normally defined as DNA repair initiated by lesion-specific DNA glycosylases and completed by either of the two sub-pathways: short-patch BER where only one nucleotide is replaced and long-patch BER where 2-13 nucleotides are replaced. Each sub-pathway of BER relies on the formation of protein complexes that assemble at the site of the DNA lesion and facilitate repair in a coordinated fashion. This process of complex formation appears to provide an increase in specificity and efficiency to the BER pathway, thereby facilitating the maintenance of genome integrity by preventing the accumulation of highly toxic repair intermediates.

## Genes
- sS8_4586: exodeoxyribonuclease III [K01142; EC 3.1.11.2]
- sS8_5312: exodeoxyribonuclease III [K01142; EC 3.1.11.2]
- sS8_3819: DNA-3-methyladenine glycosylase I [K01246; EC 3.2.2.20]
- sS8_4367: methylated-DNA-protein-cysteine methyltransferase [K01247; EC 3.2.2.21]
- sS8_2610: NAD-dependent DNA ligase [K01972; EC 6.5.1.2]
- sS8_2462: DNA polymerase I [K02335; EC 2.7.7.7]
- sS8_1007: A/G-specific adenine glycosylase [K03575; EC 3.2.2.31]
- sS8_4412: uracil-DNA glycosylase superfamily [K03648; EC 3.2.2.27]
- sS8_4552: ssDNA-specific exonuclease RecJ [K07462; EC 3.1.-.-]
- sS8_0534: formamidopyrimidine-DNA glycosylase [K10563; EC 3.2.2.23, 4.2.99.18]
- sS8_0422: endonuclease III [K10773; EC 3.2.2.-, 4.2.99.18]
- sS8_0683: phage SPO1 DNA polymerase-like protein [K21929; EC 3.2.2.27]
- sS8_5259: phage SPO1 DNA polymerase-related protein [K21929; EC 3.2.2.27]
